Organism: Lusitaniella coriacea LEGE 07157. Proteins placed by automatic annotation (unreviewed entries).

Member: fructose-bisphosphatase (EC 3.1.3.11); sedoheptulose-bisphosphatase (EC 3.1.3.37). Genes: glpX (IQ249_23930, A0A8J7E0M3)
  beta-D-fructose 1,6-bisphosphate + H2O = beta-D-fructose 6-phosphate + phosphate [RHEA:11064]
  D-sedoheptulose 1,7-bisphosphate + H2O = D-sedoheptulose 7-phosphate + phosphate [RHEA:17461]

Pathway: Calvin cycle (carbohydrate biosynthesis) in Lusitaniella coriacea LEGE 07157.
